A KEGG organism pathway
Organism: Anoxybacillus gonensis (Prokaryotes > Bacteria > Bacilli > Anoxybacillus)
The steps and any description are KEGG's general ones. This genome's genes are matched to them by orthology.
Only part of this genome's gene assignments is listed here.

## Reaction sequence 1
1. alpha-D-Glucose => alpha-D-Glucose 6-phosphate. ATP + alpha-D-Glucose <=> ADP + alpha-D-Glucose 6-phosphate (R01786, EC 2.7.1.2). Catalysed by glucokinase: AFK25_10080.
2. alpha-D-Glucose 6-phosphate <=> D-Fructose 6-phosphate (R13199, EC 5.3.1.9). Catalysed by glucose-6-phosphate isomerase: AFK25_12485.
3. D-Fructose 6-phosphate => D-Fructose 1,6-bisphosphate. ATP + D-Fructose 6-phosphate <=> ADP + D-Fructose 1,6-bisphosphate (R00756, EC 2.7.1.11). Catalysed by 6-phosphofructokinase 1: AFK25_11640.
4. D-Fructose 1,6-bisphosphate <=> Glycerone phosphate + D-Glyceraldehyde 3-phosphate (R01068, EC 4.1.2.13). Catalysed by fructose-bisphosphate aldolase, class II: AFK25_13970.
5. Glycerone phosphate <=> D-Glyceraldehyde 3-phosphate. D-Glyceraldehyde 3-phosphate <=> Glycerone phosphate (R01015, EC 5.3.1.1). Catalysed by triosephosphate isomerase (TIM): tpiA (AFK25_12905).
6. D-Glyceraldehyde 3-phosphate <=> 3-Phospho-D-glyceroyl phosphate. D-Glyceraldehyde 3-phosphate + Orthophosphate + NAD+ <=> 3-Phospho-D-glyceroyl phosphate + NADH + H+ (R01061, EC 1.2.1.12, 1.2.1.59). Catalysed by glyceraldehyde 3-phosphate dehydrogenase (phosphorylating): AFK25_12915; glyceraldehyde-3-phosphate dehydrogenase (NAD(P)+) (phosphorylating): AFK25_11565. Alternatively: D-Glyceraldehyde 3-phosphate + Orthophosphate + NADP+ <=> 3-Phospho-D-glyceroyl phosphate + NADPH + H+ (R01063, EC 1.2.1.59). Catalysed by glyceraldehyde-3-phosphate dehydrogenase (NAD(P)+) (phosphorylating): AFK25_11565.
7. 3-Phospho-D-glyceroyl phosphate <=> 3-Phospho-D-glycerate. ATP + 3-Phospho-D-glycerate <=> ADP + 3-Phospho-D-glyceroyl phosphate (R01512, EC 2.7.2.3). Catalysed by phosphoglycerate kinase: pgk (AFK25_12910).
8. 3-Phospho-D-glycerate <=> 2-Phospho-D-glycerate. 2-Phospho-D-glycerate <=> 3-Phospho-D-glycerate (R01518, EC 5.4.2.12). Catalysed by 2,3-bisphosphoglycerate-independent phosphoglycerate mutase: AFK25_12900.
9. 2-Phospho-D-glycerate <=> Phosphoenolpyruvate. 2-Phospho-D-glycerate <=> Phosphoenolpyruvate + H2O (R00658, EC 4.2.1.11). Catalysed by enolase 1/2/3: eno (AFK25_12895).
10. Phosphoenolpyruvate => Pyruvate. ATP + Pyruvate <=> ADP + Phosphoenolpyruvate (R00200, EC 2.7.1.40). Catalysed by pyruvate kinase: AFK25_11635.

## Reaction sequence 2
1. Oxaloacetate => Phosphoenolpyruvate. ATP + Oxaloacetate <=> ADP + Phosphoenolpyruvate + CO2 (R00341, EC 4.1.1.49). Catalysed by phosphoenolpyruvate carboxykinase (ATP): AFK25_12095.
2. Phosphoenolpyruvate <=> 2-Phospho-D-glycerate. Reaction R00658 (eno), as in step 9 of reaction sequence 1.
3. 2-Phospho-D-glycerate <=> 3-Phospho-D-glycerate. Reaction R01518 (AFK25_12900), as in step 8 of reaction sequence 1.
4. 3-Phospho-D-glycerate <=> 3-Phospho-D-glyceroyl phosphate. Reaction R01512 (pgk), as in step 7 of reaction sequence 1.
5. 3-Phospho-D-glyceroyl phosphate <=> D-Glyceraldehyde 3-phosphate. Reaction R01061 (AFK25_12915, AFK25_11565), as in step 6 of reaction sequence 1. Alternatively: Reaction R01063 (AFK25_11565), as in step 6 of reaction sequence 1.
6. D-Glyceraldehyde 3-phosphate <=> Glycerone phosphate. Reaction R01015 (tpiA), as in step 5 of reaction sequence 1.
7. Glycerone phosphate + D-Glyceraldehyde 3-phosphate <=> D-Fructose 1,6-bisphosphate. Reaction R01068 (AFK25_13970), as in step 4 of reaction sequence 1.
8. D-Fructose 1,6-bisphosphate => D-Fructose 6-phosphate. D-Fructose 1,6-bisphosphate + H2O <=> D-Fructose 6-phosphate + Orthophosphate (R00762, EC 3.1.3.11). Catalysed by fructose-1,6-bisphosphatase II: glpX (AFK25_13955).

## Reaction sequence 3
1. Pyruvate + Thiamin diphosphate => 2-(alpha-Hydroxyethyl)thiamine diphosphate. Pyruvate + Thiamin diphosphate <=> 2-(alpha-Hydroxyethyl)thiamine diphosphate + CO2 (R00014, EC 1.2.4.1). Catalysed by pyruvate dehydrogenase E1 component subunit alpha: AFK25_04860; pyruvate dehydrogenase E1 component subunit beta: AFK25_04865.
2. 2-(alpha-Hydroxyethyl)thiamine diphosphate + Enzyme N6-(lipoyl)lysine <=> [Dihydrolipoyllysine-residue acetyltransferase] S-acetyldihydrolipoyllysine + Thiamin diphosphate (R03270, EC 1.2.4.1). Catalysed by pyruvate dehydrogenase E1 component subunit alpha: AFK25_04860; pyruvate dehydrogenase E1 component subunit beta: AFK25_04865.
3. [Dihydrolipoyllysine-residue acetyltransferase] S-acetyldihydrolipoyllysine <=> Acetyl-CoA + Enzyme N6-(dihydrolipoyl)lysine. Acetyl-CoA + Enzyme N6-(dihydrolipoyl)lysine <=> CoA + [Dihydrolipoyllysine-residue acetyltransferase] S-acetyldihydrolipoyllysine (R02569, EC 2.3.1.12). Catalysed by pyruvate dehydrogenase E2 component (dihydrolipoyllysine-residue acetyltransferase): AFK25_04870.
- Alternative to steps 1-3: Pyruvate => Acetyl-CoA. Pyruvate + CoA + NAD+ <=> Acetyl-CoA + CO2 + NADH + H+ (R00209, EC 1.2.1.104). Catalysed by pyruvate dehydrogenase E1 component subunit alpha: AFK25_04860; pyruvate dehydrogenase E1 component subunit beta: AFK25_04865; dihydrolipoyl dehydrogenase: AFK25_04875, AFK25_09760; pyruvate dehydrogenase E2 component (dihydrolipoyllysine-residue acetyltransferase): AFK25_04870. Alternatively: 2 Reduced ferredoxin + Acetyl-CoA + CO2 + 2 H+ <=> 2 Oxidized ferredoxin + Pyruvate + CoA (R01196, EC 1.2.7.1, 1.2.7.11). Catalysed by pyruvate ferredoxin oxidoreductase alpha subunit: AFK25_07875; pyruvate ferredoxin oxidoreductase gamma subunit: AFK25_07880; 2-oxoglutarate/2-oxoacid ferredoxin oxidoreductase subunit alpha: AFK25_06755; 2-oxoglutarate/2-oxoacid ferredoxin oxidoreductase subunit beta: AFK25_06760.
4. Enzyme N6-(dihydrolipoyl)lysine <=> Enzyme N6-(lipoyl)lysine. Enzyme N6-(dihydrolipoyl)lysine + NAD+ <=> Enzyme N6-(lipoyl)lysine + NADH + H+ (R07618, EC 1.8.1.4). Catalysed by dihydrolipoyl dehydrogenase: AFK25_04875, AFK25_09760.

## Further reactions
- alpha-D-Glucose <=> beta-D-Glucose (R01602, EC 5.1.3.3). Catalysed by aldose 1-epimerase: AFK25_11450.
- beta-D-Glucose => beta-D-Glucose 6-phosphate. ATP + beta-D-Glucose <=> ADP + beta-D-Glucose 6-phosphate (R01600, EC 2.7.1.2). Catalysed by glucokinase: AFK25_10080.
- alpha-D-Glucose 6-phosphate <=> beta-D-Glucose 6-phosphate (R02739, EC 5.3.1.9). Catalysed by glucose-6-phosphate isomerase: AFK25_12485.
- alpha-D-Glucose 6-phosphate <=> beta-D-Fructose 6-phosphate (R02740, EC 5.3.1.9). Catalysed by glucose-6-phosphate isomerase: AFK25_12485.
- Acetate => Acetyl-CoA. ATP + Acetate + CoA <=> AMP + Diphosphate + Acetyl-CoA (R00235, EC 6.2.1.1). Catalysed by acetyl-CoA synthetase: AFK25_11795, AFK25_11855.
- Acetaldehyde <=> Acetate. Acetaldehyde + NAD+ + H2O <=> Acetate + NADH + H+ (R00710, EC 1.2.1.3). Catalysed by aldehyde dehydrogenase (NAD+): AFK25_01430.
- Acetaldehyde <=> Acetate. Acetaldehyde + NADP+ + H2O <=> Acetate + NADPH + H+ (R00711, EC 1.2.1.-). Catalysed by aldehyde dehydrogenase: AFK25_06295.
- (S)-Lactate <=> Pyruvate. (S)-Lactate + NAD+ <=> Pyruvate + NADH + H+ (R00703, EC 1.1.1.27). Catalysed by L-lactate dehydrogenase: AFK25_10110.
- Ethanol <=> Acetaldehyde. Ethanol + NAD+ <=> Acetaldehyde + NADH + H+ (R00754, EC 1.1.1.1). Catalysed by acetaldehyde dehydrogenase / alcohol dehydrogenase: AFK25_14395; alcohol dehydrogenase, propanol-preferring: AFK25_01850.
- D-Glucose 1-phosphate <=> alpha-D-Glucose 6-phosphate (R00959, EC 5.4.2.2). Catalysed by phosphoglucomutase: AFK25_02620.
- D-Glucose => alpha-D-Glucose 6-phosphate. Protein N(pi)-phospho-L-histidine + D-Glucose <=> Protein histidine + alpha-D-Glucose 6-phosphate (R02738, EC 2.7.1.199). Catalysed by sugar PTS system EIIA component: AFK25_14245; glucose PTS system EIICBA or EIICB component: AFK25_04650.
- Salicin => Salicin 6-phosphate. Protein N(pi)-phospho-L-histidine + Salicin <=> Protein histidine + Salicin 6-phosphate (R04394, EC 2.7.1.-). Catalysed by sugar PTS system EIIA component: AFK25_14245.
- Arbutin => Arbutin 6-phosphate. Protein N(pi)-phospho-L-histidine + Arbutin <=> Protein histidine + Arbutin 6-phosphate (R05132, EC 2.7.1.-). Catalysed by sugar PTS system EIIA component: AFK25_14245.

The pathway described above: Glycolysis / Gluconeogenesis - Anoxybacillus gonensis
KEGG pathway agn00010
Class: Metabolism > Carbohydrate metabolism

## Modules complete in this genome
- Glycolysis, core module involving three-carbon compounds (M00002)
- Gluconeogenesis, oxaloacetate => fructose-6P (M00003)
- Glycolysis (Embden-Meyerhof pathway), glucose => pyruvate (M00001)
- Pyruvate oxidation, pyruvate => acetyl-CoA (M00307)
